Pathway: Vancomycin resistance - Chryseobacterium bernardetii
KEGG pathway cben01502
Organism: Chryseobacterium bernardetii (Prokaryotes > Bacteria > Bacteroidota > Chryseobacterium)
The steps and any description are KEGG's general ones. This genome's genes are matched to them by orthology.
Class: Human Diseases > Drug resistance: antimicrobial

## Genes
  EG339_09085: D-alanine--D-alanine ligase [K01921; EC 6.3.2.4]
  EG339_05555: bifunctional UDP-N-acetylmuramoyl-tripeptide:D-alanyl-D-alanine ligase/alanine racemase [K01798; EC 5.1.1.1, 6.3.2.10]
  murF (EG339_22705): UDP-N-acetylmuramoyl-tripeptide--D-alanyl-D-alanine ligase [K01929; EC 6.3.2.10]
  EG339_05135: phospho-N-acetylmuramoyl-pentapeptide-transferase [K01000; EC 2.7.8.13]
  murG (EG339_05150): undecaprenyldiphospho-muramoylpentapeptide beta-N-acetylglucosaminyltransferase [K02563; EC 2.4.1.227]
  EG339_01975: vancomycin B-type resistance protein [K18346]
